Pathway: RNA polymerase - Coxiella mudrowiae
KEGG pathway cey03020
Organism: Coxiella mudrowiae (Prokaryotes > Bacteria > other Gammaproteobacteria > Coxiella)
Genes are placed on KEGG's reference pathway by orthology. The organism may not use every step.
Class: Genetic Information Processing > Transcription

Genes
  rpoB (CleRT_13660): DNA-directed RNA polymerase subunit beta [K03043; EC 2.7.7.6]
  rpoC (CleRT_13650): DNA-directed RNA polymerase subunit beta' [K03046; EC 2.7.7.6]
  rpoA (CleRT_13340): DNA-directed RNA polymerase subunit alpha [K03040; EC 2.7.7.6]
  rpoZ (CleRT_12990): DNA-directed RNA polymerase subunit omega [K03060; EC 2.7.7.6]
